Tetrahydrofolate biosynthesis in Pseudozyma flocculosa

Class: Cofactor biosynthesis. Proteins placed by automatic annotation (unreviewed entries).

Sub-pathway: 4-aminobenzoate from chorismate
Step 1 of 2: aminodeoxychorismate synthase (EC 2.6.1.85). Genes: PSFLO_01247 (A0A5C3EW42)
  chorismate + L-glutamine = 4-amino-4-deoxychorismate + L-glutamate [RHEA:11672]

Sub-pathway: 7,8-dihydrofolate from 2-amino-4-hydroxy-6-hydroxymethyl-7,8-dihydropteridine diphosphate and 4-aminobenzoate
Step 1 of 2: dihydropteroate synthase (EC 2.5.1.15); 2-amino-4-hydroxy-6-hydroxymethyldihydropteridine diphosphokinase (EC 2.7.6.3). Genes: PSFLO_03340 (A0A5C3F013)
  (7,8-dihydropterin-6-yl)methyl diphosphate + 4-aminobenzoate = 7,8-dihydropteroate + diphosphate [RHEA:19949]
  6-hydroxymethyl-7,8-dihydropterin + ATP = (7,8-dihydropterin-6-yl)methyl diphosphate + AMP + H(+) [RHEA:11412]

Not placed at a step:
Other members. Genes: PSFLO_06603 (A0A5C3FCE5)
